A KEGG organism pathway
Organism: Alistipes putredinis (Prokaryotes > Bacteria > Bacteroidota > Alistipes)
Genes are placed on KEGG's reference pathway by orthology. The organism may not use every step.

Reaction sequence 1:
Step 1: Dimethylallyl diphosphate + Isopentenyl diphosphate => Geranyl diphosphate. Dimethylallyl diphosphate + Isopentenyl diphosphate <=> Diphosphate + Geranyl diphosphate (R01658, EC 2.5.1.1). Catalysed by geranylgeranyl diphosphate synthase, type II: L6V35_05915.
Step 2: Geranyl diphosphate + Isopentenyl diphosphate => trans,trans-Farnesyl diphosphate. Geranyl diphosphate + Isopentenyl diphosphate <=> Diphosphate + trans,trans-Farnesyl diphosphate (R02003, EC 2.5.1.10). Catalysed by geranylgeranyl diphosphate synthase, type II: L6V35_05915.
Step 3: trans,trans-Farnesyl diphosphate + Isopentenyl diphosphate => Geranylgeranyl diphosphate. trans,trans-Farnesyl diphosphate + Isopentenyl diphosphate <=> Diphosphate + Geranylgeranyl diphosphate (R02061, EC 2.5.1.29). Catalysed by geranylgeranyl diphosphate synthase, type II: L6V35_05915.

Further reactions:
  2-Phospho-4-(cytidine 5'-diphospho)-2-C-methyl-D-erythritol => 2-C-Methyl-D-erythritol 2,4-cyclodiphosphate. 2-Phospho-4-(cytidine 5'-diphospho)-2-C-methyl-D-erythritol <=> 2-C-Methyl-D-erythritol 2,4-cyclodiphosphate + CMP (R05637, EC 4.6.1.12). Catalysed by 2-C-methyl-D-erythritol 2,4-cyclodiphosphate synthase: ispF (L6V35_00410).
  1-Hydroxy-2-methyl-2-butenyl 4-diphosphate => Isopentenyl diphosphate. 1-Hydroxy-2-methyl-2-butenyl 4-diphosphate + 2 Reduced ferredoxin + 2 H+ <=> Isopentenyl diphosphate + 2 Oxidized ferredoxin + H2O (R05884, EC 1.17.7.4). Catalysed by 4-hydroxy-3-methylbut-2-en-1-yl diphosphate reductase: L6V35_02195.
  1-Hydroxy-2-methyl-2-butenyl 4-diphosphate => Dimethylallyl diphosphate. Dimethylallyl diphosphate + 2 Oxidized ferredoxin + H2O <=> 1-Hydroxy-2-methyl-2-butenyl 4-diphosphate + 2 Reduced ferredoxin + 2 H+ (R08210, EC 1.17.7.4). Catalysed by 4-hydroxy-3-methylbut-2-en-1-yl diphosphate reductase: L6V35_02195.

This pathway is Terpenoid backbone biosynthesis - Alistipes putredinis.
KEGG pathway aput00900
Class: Metabolism > Metabolism of terpenoids and polyketides
